KBase model GCF_000317025.1, a genome-scale metabolic model of Pleurocapsa sp. PCC 7327: subsystems with one or two reactions
The model file names no subsystems; reactions are grouped by the subsystem or pathway that their identifiers have in BiGG, VMH, KEGG or MetaCyc, so a group may be only a fragment of its pathway.

(aminomethyl)phosphonate degradation
- H2O + PPi → 2 Phosphate + H+ in the cytosol. diphosphate phosphohydrolase (EC 3.6.1.1), encoded by PLE7327_RS17285.

Cysteine Metabolism
- H2S2O3 + O-Acetyl-L-serine + trdrd → Acetate + H+ + Sulfite + L-Cysteine + trdox in the cytosol. O3-acetyl-L-serine:thiosulfate 2-amino-2-carboxyethyltransferase (reducing, L-cysteine-forming) (EC 2.5.1.47, 2.5.1.49), encoded by PLE7327_RS17070.

Taurine and hypotaurine metabolism
- ATP + Acetate ⇌ ADP + Acetylphosphate in the cytosol. ATP:acetate phosphotransferase (EC 2.7.2.1, 2.7.2.15), encoded by PLE7327_RS18605.

Transport, Vacuolar
- H2O [cytosol] → H2O [extracellular space]. H2Ot5, no gene assigned.

Inositol phosphate metabolism
- H2O + Inositol 1-phosphate → Phosphate + L-Inositol in the cytosol. 1D-myo-Inositol 1-phosphate phosphohydrolase (EC 3.1.3.25), encoded by PLE7327_RS20650.
- H2O + Inositol 4-phosphate → Phosphate + L-Inositol in the cytosol. 1D-myo-Inositol 4-phosphate phosphohydrolase (EC 3.1.3.25), encoded by PLE7327_RS20650.

Purine and Pyrimidine Biosynthesis
- S-Dihydroorotate + Menaquinone 8 → Orotate + Menaquinol 8 in the cytosol. dihydroorotic acid (menaquinone-8) (EC 1.3.3.1), encoded by PLE7327_RS15240.

Fatty Acid Degradation
- NAD + (S)-3-Hydroxybutyryl-CoA ⇌ NADH + H+ + Acetoacetyl-CoA in the cytosol. (S)-3-Hydroxybutanoyl-CoA:NAD+ oxidoreductase (EC 1.1.1.211, 1.1.1.35), encoded by PLE7327_RS14995.
- 2 Acetyl-CoA ⇌ CoA + Acetoacetyl-CoA in the cytosol. Acetyl-CoA:acetyl-CoA C-acetyltransferase (EC 2.3.1.9), encoded by (PLE7327_RS19290 and PLE7327_RS14990) or (PLE7327_RS19290 and PLE7327_RS14990).

poly(ribitol phosphate) wall teichoic acid biosynthesis I (B. subtilis)
- UDP-N-acetyl-D-mannosamine + Undecaprenyl diphospho N-acetyl-glucosamine ⇌ UDP + N-Acetyl-beta-D-mannosaminyl-1,4-N-acetyl-D- glucosaminyldiphosphoundecaprenol in the cytosol. UDP-N-acetyl-D-mannosamine:N-acetyl-beta-D-glucosaminyldiphosphoundecaprenol beta-1,4-N-acetylmannosaminyltransferase (EC 2.4.1.187), encoded by PLE7327_RS05020 and PLE7327_RS13450 and PLE7327_RS06575.

Cyanoamino acid metabolism
- L-Glutamate + L-3-Cyanoalanine ⇌ H2O + gamma-Glutamyl-beta-cyanoalanine in the cytosol. (5-Glutamyl)-peptide:amino-acid 5-glutamyltransferase (EC 2.3.2.2), encoded by PLE7327_RS09450 and PLE7327_RS12225.

Butirosin and neomycin biosynthesis
- NADH + FMN + 2 H+ → NAD + FMNH2 in the cytosol. FMNH2:NAD+ oxidoreductase (EC 1.5.1.-, 1.5.1.29, 1.5.1.39), encoded by PLE7327_RS02095.

catechol degradation to beta-ketoadipate
- Muconolactone ⇌ H+ + cis,cis-Muconate in the cytosol. 2,5-Dihydro-5-oxofuran-2-acetate lyase (decyclizing) (EC 5.5.1.1), encoded by PLE7327_RS04005.

Teichoic acid biosynthesis
- Isopentenyldiphosphate + all-trans-Hexaprenyl diphosphate → PPi + H+ + all-trans-Heptaprenyl diphosphate in the cytosol. trans-hexaprenyltranstransferase (EC 2.5.1.-, 2.5.1.30), encoded by PLE7327_RS03950.

superpathway of phospholipid biosynthesis I (bacteria)
- Glycerol-3-phosphate + strcoa → CoA + 1-octadecanoyl-sn-glycerol 3-phosphate in the cytosol. acyl-CoA:sn-glycerol-3-phosphate 1-O-acyltransferase (EC 2.3.1.15), encoded by PLE7327_RS04220 and PLE7327_RS02070.

Peptidoglycan Metabolism
- ATP + NH3 + Undecaprenyl-diphospho-N-acetylmuramoyl-(N-acetylglucosamine)-L-alanyl-D-glutamyl-L-lysyl-D-alanyl-D-alanine → ADP + Phosphate + H+ + Undecaprenyl-diphospho-N-acetylmuramoyl-(N-acetylglucosamine)-L-alanyl-D-glutaminyl-L-lysyl-D-alanyl-D-alanine in the cytosol. Undecaprenyl-diphospho-N-acetylmuramoyl-(N-acetylglucosamine)- (EC 6.3.1.2), encoded by PLE7327_RS11370.

Aminobenzoate degradation
- H2O + Benzamide → NH3 + Benzoate in the cytosol. Acylamide aminohydrolase (EC 3.5.1.4), encoded by PLE7327_RS21640.
- H2O + 4-Nitrophenyl phosphate → Phosphate + PNP in the cytosol. 4-Nitrophenyl phosphate phosphohydrolase (EC 3.1.3.1, 3.1.3.2, 3.1.3.41), encoded by PLE7327_RS20755 and PLE7327_RS15355 and PLE7327_RS18735 and PLE7327_RS22960 and PLE7327_RS22625 and PLE7327_RS02765.

Sulfur metabolism
- APS + trdrd → AMP + H+ + Sulfite + trdox in the cytosol. AMP,sulfite:thioredoxin-disulfide oxidoreductase(adenosine-5'-phosphosulfate-forming) (EC 1.8.4.10), encoded by PLE7327_RS04860.
- 3-phosphoadenylylsulfate + trdrd → Adenosine 3-5-bisphosphate + H+ + Sulfite + trdox in the cytosol. adenosine 3',5'-bisphosphate,sulfite:oxidized-thioredoxin oxidoreductase (3'-phosphoadenosine-5'-phosphosulfate -forming) (EC 1.8.4.8), encoded by PLE7327_RS04860.

Galactose metabolism
- ATP + D-Tagatose 6-phosphate ⇌ ADP + H+ + D-Tagatose 1,6-biphosphate in the cytosol. ATP:D-tagatose-6-phosphate 1-phosphotransferase (EC 2.7.1.11, 2.7.1.144, 2.7.1.56), encoded by PLE7327_RS09615 and PLE7327_RS09915.
- UDP-glucose ⇌ UDP-galactose in the cytosol. UDPglucose 4-epimerase (EC 5.1.3.2), encoded by PLE7327_RS15175 and PLE7327_RS15350 and PLE7327_RS10915 and PLE7327_RS17085 and PLE7327_RS06565 and PLE7327_RS01195.

Lipoic acid metabolism
- ATP + Lipoate ⇌ PPi + Lipoyl-AMP in the cytosol. ATP:lipoate adenylyltransferase (EC 2.7.7.63), encoded by PLE7327_RS21620.

superoxide radicals degradation
- 2 H+ + 2 O2- → O2 + H2O2 in the cytosol. Superoxide:superoxide oxidoreductase (EC 1.15.1.1), encoded by PLE7327_RS15635 or PLE7327_RS07290.

superpathway of chorismate metabolism
- H2O + GTP → Formate + H+ + 7,8-Dihydroneopterin 3'-triphosphate in the cytosol. GTP 7,8-8,9-dihydrolase (EC 3.5.4.16), encoded by PLE7327_RS18540 and PLE7327_RS09135.
- 1-4-Dihydroxy-2-naphthoate + Farnesylfarnesylgeraniol → CO2 + PPi + 2-Demethylmenaquinol 8 in the cytosol. 1,4-dihydroxy-2-naphthoate octaprenyltransferase (EC 2.5.1.74), no gene assigned.

Citric Acid Cycle
- Fumarate + Menaquinol 8 ⇌ Succinate + Menaquinone 8 in the cytosol. fumarate reductase (EC 1.3.99.1), encoded by PLE7327_RS20410 or (PLE7327_RS21720 and PLE7327_RS20410).
- Fumarate + 2-Demethylmenaquinol 8 ⇌ Succinate + 2-Demethylmenaquinone 8 in the cytosol. fumarate reductase (EC 1.3.99.1), encoded by PLE7327_RS20410 or (PLE7327_RS21720 and PLE7327_RS20410).

Polyketide sugar unit biosynthesis
- 2-Oxoglutarate + dTDP-4-amino-4,6-dideoxy-D-glucose ⇌ L-Glutamate + dTDP-4-oxo-6-deoxy-D-glucose in the cytosol. dTDP-4-amino-4,6-dideoxy-D-glucose:2-oxoglutarate aminotransferase (EC 2.6.1.33), encoded by PLE7327_RS20845.

Oxidoreduction of electron transfer metabolites
- NADH [cytosol] + 4.5 H+ [cytosol] + Ubiquinone-8 [cytosol] ⇌ NAD [cytosol] + 3.5 H+ [extracellular space] + Ubiquinol-8 [cytosol]. NADH dehydrogenase (ubiquinone-8 & 3.5 protons) (EC 1.6.5.3), encoded by (PLE7327_RS04345 and PLE7327_RS05575 and PLE7327_RS04350 and PLE7327_RS05580 and PLE7327_RS05585 and PLE7327_RS21710) or PLE7327_RS06075.

rubber biosynthesis
- Isopentenyldiphosphate + Farnesyldiphosphate → PPi + H+ + trans,trans,cis-Geranylgeranyl diphosphate in the cytosol. Farnesyl diphosphate:Isopentenyl diphosphate farnesyl cistransferase (EC 2.5.1.-), encoded by PLE7327_RS18140.

Lipid A-core biosynthesis (E. coli K-12)
- 3 H+ + kdo2-lipid a + ADP-L-glycero-D-manno-heptose → ADP + heptosyl-kdo2-lipidA in the cytosol. heptosyltransferase I (LPS core synthesis) (EC 2.4.-.-), no gene assigned.
- ADP-L-glycero-D-manno-heptose + heptosyl-kdo2-lipidA ⇌ ADP + heptosyl-heptosyl-kdo2-lipidA in the cytosol. heptosyltransferase II (LPS core synthesis) (EC 2.-.-.-), encoded by PLE7327_RS00230.

Alanine and Aspartate Metabolism
- H2O + FAD + H+ + D-Alanine ⇌ NH3 + Pyruvate + FADH2 in the cytosol. D-Amino acid dehydrogenase (EC 1.4.99.1), encoded by PLE7327_RS06105.

glycerol degradation V
- Phosphoenolpyruvate + Glycerone ⇌ Pyruvate + Glycerone-phosphate in the cytosol. Phosphoenolpyruvate:glycerone phosphotransferase (EC 2.7.1.121), encoded by PLE7327_RS19030 or PLE7327_RS19035.

heterolactic fermentation
- NAD + 6-Phospho-D-gluconate ⇌ NADH + CO2 + D-Ribulose5-phosphate in the cytosol. rxn11040 (EC 1.1.1.343, 1.1.1.44), encoded by PLE7327_RS10225.

ATP biosynthesis
- ADP [cytosol] + Phosphate [cytosol] + 4 H+ [extracellular space] ⇌ H2O [cytosol] + ATP [cytosol] + 3 H+ [cytosol]. F(1)-ATPase (EC 3.6.3.14, 7.1.2.2), encoded by PLE7327_RS08315 and PLE7327_RS01535 and PLE7327_RS08310 and PLE7327_RS08320 and PLE7327_RS01540 and PLE7327_RS18025 and PLE7327_RS18040 and PLE7327_RS08345.

adenosylcobalamin biosynthesis II (aerobic)
- S-Adenosyl-L-methionine + UroporphyrinogenIII ⇌ S-Adenosyl-homocysteine + H+ + Precorrin 1 in the cytosol. S-adenosyl-L-methionine:uroporphyrinogen-III C-methyltransferase (EC 2.1.1.107), encoded by PLE7327_RS17330 and PLE7327_RS22290 and PLE7327_RS08115.
- S-Adenosyl-L-methionine + Precorrin 1 ⇌ S-Adenosyl-homocysteine + Precorrin 2 in the cytosol. S-adenosyl-L-methionine:precorrin-1 C-methyltransferase (EC 2.1.1.107), encoded by PLE7327_RS08115 and PLE7327_RS22290 and PLE7327_RS17330.

D-Alanine metabolism
- L-Alanine ⇌ D-Alanine in the cytosol. alanine racemase (EC 5.1.1.1), encoded by PLE7327_RS01845.
- ATP + 2 D-Alanine → ADP + Phosphate + H+ + Ala-Ala in the cytosol. D-AlanineD-Alanine ligase (ADP-forming) (EC 6.3.2.4), no gene assigned.

Tyrosine metabolism
- 2,4-Dihydroxyhept-2-enedioate → H2O + 2-Oxohept-3-enedioate in the cytosol. rxn02883 (EC 4.2.1.-), encoded by PLE7327_RS01340.

aerobic respiration I (cytochrome c)
- NADH + H+ + Ubiquinone-8 → NAD + Ubiquinol-8 in the cytosol. dihydronicotinamide adenine dinucleotide-coenzyme Q reductase (EC 1.6.5.2, 1.6.5.3, 1.6.5.9), encoded by PLE7327_RS19495 and PLE7327_RS03455 and PLE7327_RS07990.
- Succinate + Ubiquinone-8 ⇌ Fumarate + Ubiquinol-8 in the cytosol. fumarate reductase complex (i.e. FRD, involved in anaerobic respiration, repressed in aerobic respiration) (EC 1.3.5.1, 1.3.99.1), encoded by PLE7327_RS20410 or (PLE7327_RS21720 and PLE7327_RS20410).

ophiobolin F biosynthesis
- Isopentenyldiphosphate + Geranylgeranyl diphosphate → PPi + H+ + pendp in the cytosol. geranylgeranyl-diphosphate:isopentenyl-diphosphate transtransferase (EC 2.5.1.81), encoded by PLE7327_RS03950.

Synthesis and degradation of ketone bodies
- NAD + (R)-3-Hydroxybutanoate ⇌ NADH + H+ + Acetoacetate in the cytosol. (R)-3-Hydroxybutanoate:NAD+ oxidoreductase (EC 1.1.1.30), encoded by PLE7327_RS22230.

enterobacterial common antigen biosynthesis
- UDP-N-acetylglucosamine + Undecaprenylphosphate ⇌ UMP + Undecaprenyl diphospho N-acetyl-glucosamine in the cytosol. UDP-N-acetyl-D-glucosamine:undecaprenyl-phosphate N-acetyl-D-glucosamine phosphotransferase (EC 2.7.8.33), encoded by PLE7327_RS12540.

Quinone Biosynthesis
- Isopentenyldiphosphate + pendp → PPi + H+ + all-trans-Hexaprenyl diphosphate in the cytosol. PPTT (EC 2.5.1.-, 2.5.1.33), encoded by PLE7327_RS03950.

Selenocompound metabolism
- H2O + ATP + Selenide ⇌ Phosphate + AMP + 2 H+ + Selenophosphate in the cytosol. ATP:selenide, water phosphotransferase (EC 2.7.9.3), encoded by PLE7327_RS01130.

long-chain fatty acid activation
- ATP + CoA + ocdca → PPi + AMP + H+ + strcoa in the cytosol. acyl-coenzyme A ligase (EC 6.2.1.3), encoded by PLE7327_RS08415 and PLE7327_RS06855 and PLE7327_RS15880 and PLE7327_RS19845 and PLE7327_RS15000 and PLE7327_RS01390 and PLE7327_RS18715 and PLE7327_RS01260.
- ATP + CoA + Myristic acid → PPi + AMP + H+ + Myristoyl-CoA in the cytosol. acyl-coenzyme A ligase (EC 6.2.1.3), encoded by PLE7327_RS08415 and PLE7327_RS06855 and PLE7327_RS15880 and PLE7327_RS19845 and PLE7327_RS15000 and PLE7327_RS01390 and PLE7327_RS18715 and PLE7327_RS01260.

Biotin metabolism
- ATP + CO2 + 7-8-Diaminononanoate → ADP + Phosphate + 3 H+ + Dethiobiotin in the cytosol. 7,8-Diaminononanoate:carbon-dioxide cyclo-ligase (EC 6.3.3.3), encoded by PLE7327_RS15050.
- L-Alanine + H+ + Pimeloyl-CoA → CoA + CO2 + 8-Amino-7-oxononanoate in the cytosol. 6-Carboxyhexanoyl-CoA:L-alanine C-carboxyhexanoyltransferase (decarboxylating) (EC 2.3.1.47), encoded by PLE7327_RS16305.

Valine, leucine, and isoleucine metabolism
- NAD + 3-Hydroxyisobutyrate ⇌ NADH + H+ + 3-Oxo-2-methylpropanoate in the cytosol. 3-Hydroxy-2-methylpropanoate:NAD+ oxidoreductase (EC 1.1.1.31), encoded by PLE7327_RS14995.
- NAD + 2-Isopropylmalate → NADH + CO2 + 4MOP in the cytosol. 3-isopropylmalate dehydrogenase, no gene assigned.

Carbon fixation pathways in prokaryotes
- Fumarate + FADH2 → FAD + Succinate + H+ in the cytosol. Succinate:(acceptor) oxidoreductase (EC 1.3.99.1), encoded by PLE7327_RS21720 and PLE7327_RS20410.

Channel-type facilitator
- H+ [extracellular space] + K+ [cytosol] ⇌ H+ [cytosol] + K+ [extracellular space]. potassium transport out via proton antiport (EC 2.A.37.-.-), encoded by PLE7327_RS00650 or PLE7327_RS00645.

Styrene degradation
- H2O + Acrylamide → NH3 + Acrylate in the cytosol. AMID5 (EC 3.5.1.4), encoded by PLE7327_RS21640.

Nucleotide Metabolism
- AMP + Triphosphate ⇌ ADP + PPi in the cytosol. adenylate kinase (Inorganic triphosphate), encoded by PLE7327_RS16835.

arsenic detoxification (mammals)
- Arsenite [cytosol] ⇌ Arsenite [extracellular space]. arsenite transporter via uniport, encoded by PLE7327_RS00990.

superpathway of histidine, purine, and pyrimidine biosynthesis
- S-Dihydroorotate + Ubiquinone-8 → Orotate + Ubiquinol-8 in the cytosol. (S)-dihydroorotate:quinone oxidoreductase (EC 1.3.3.1, 1.3.5.2), encoded by PLE7327_RS15240.

Transport, Outer Membrane Porin
- K+ [extracellular space] ⇌ K+ [cytosol]. Potassium uptake (EC 1.A.1.-.-), encoded by PLE7327_RS06930 and PLE7327_RS11030.

sedoheptulose bisphosphate bypass
- ATP + Sedoheptulose7-phosphate ⇌ ADP + H+ + Sedoheptulose 1,7-bisphosphate in the cytosol. ATP:Sedoheptulose 7-phosphate 1-phosphotransferase (EC 2.7.1.11), encoded by PLE7327_RS09615 and PLE7327_RS09915.

pyruvate fermentation to ethanol II
- Pyruvate + H+ ⇌ CO2 + Acetaldehyde in the cytosol. pyruvate carboxy-lyase (acetaldehyde-forming) (EC 4.1.1.1), encoded by PLE7327_RS12325.

pentose phosphate pathway (oxidative branch) I
- NADP + D-glucose-6-phosphate ⇌ NADPH + H+ + 6-phospho-D-glucono-1-5-lactone in the cytosol. D-glucose-6-phosphate:NADP+ 1-oxidoreductase (EC 1.1.1.363, 1.1.1.49), encoded by PLE7327_RS20055.

Fatty acid activation
- ATP + CoA + octadecenoate → PPi + AMP + Octadecenoyl-CoA in the cytosol. fatty-acid--CoA ligase (octadecenoate), encoded by PLE7327_RS15000 and PLE7327_RS08415 and PLE7327_RS06855 and PLE7327_RS01260 and PLE7327_RS15880 and PLE7327_RS18715 and PLE7327_RS01390 and PLE7327_RS19845.

L-leucine degradation I
- NAD + CoA + 4MOP → NADH + CO2 + Isovaleryl-CoA in the cytosol. 4-methyl-2-oxopentanoate:NAD+ oxidoreductase (CoA-mehtylpropanoylating) (EC 1.2.1.25), no gene assigned.

Fatty acid synthesis
- 15 NADPH + Acetyl-CoA + 22 H+ + 8 Malonyl-CoA → 7 H2O + 15 NADP + 9 CoA + 8 CO2 + octadecenoate in the cytosol. b-ketoacyl synthetase (n-C18:1), no gene assigned.

L-lysine biosynthesis I
- Pyruvate + L-Aspartate4-semialdehyde → 2 H2O + H+ + Dihydrodipicolinate in the cytosol. L-Aspartate-4-semialdehyde hydro-lyase (adding pyruvate and cyclizing) (EC 4.2.1.52), no gene assigned.

Lipids
- 12 NADPH + Acetyl-CoA + 17 H+ + 6 Malonyl-CoA → 5 H2O + 12 NADP + 7 CoA + 6 CO2 + Myristic acid in the cytosol. b-ketoacyl synthetase (n-C14:0), no gene assigned.

L-isoleucine degradation I
- NAD + CoA + 3MOP → NADH + CO2 + 2-Methylbutyryl-CoA in the cytosol. (S)-3-methyl-2-oxopentanoate:NAD+ 2-oxidoreductase (CoA-methylbutanoylating) (EC 1.2.1.-, 1.2.1.25), no gene assigned.

superpathway of (Kdo)2-lipid A biosynthesis
- D-Ribulose5-phosphate → D-Arabinose5-phosphate in the cytosol. D-arabinose-5-phosphate aldose-ketose-isomerase (EC 5.3.1.13), no gene assigned.